# Peptidoglycan biosynthesis - Desulfitobacterium elongatum NIT-TF6
KEGG pathway delo00550
Organism: Desulfitobacterium elongatum NIT-TF6
Genes are placed on KEGG's reference pathway by orthology. The organism may not use every step.
Only part of this genome's gene assignments is listed here.
Class: Metabolism > Glycan biosynthesis and metabolism

Genes:
* spoVE (DESULF6_10700): stage V sporulation protein E [K03588; EC 2.4.99.28]
